Phosphatidylinositol phosphate biosynthesis in Corynebacterium durum F0235

Class: Phospholipid metabolism. Proteins placed by automatic annotation (unreviewed entries).

Member. Genes: HMPREF9997_01309 (L1MGP2)
  a CDP-1,2-diacyl-sn-glycerol + 1D-myo-inositol 3-phosphate = a 1,2-diacyl-sn-glycero-3-phospho-(1D-myo-inositol-3-phosphate) + CMP + H(+) [RHEA:60504]
  1,2-di-(9Z-octadecenoyl)-sn-glycero-3-cytidine-5'-diphosphate + 1D-myo-inositol 3-phosphate = 1,2-di-(9Z-octadecenoyl)-sn-glycero-3-phospho-(1D-myo-inositol-3-phosphate) + CMP + H(+) [RHEA:61216]
